# Cell cycle organisation > mitosis and meiosis > meiotic recombination > meiotic double strand break initiation > meiotic topoisomerase-VI complex

Organism: Petunia axillaris
Source: MapMan bin assignment (PLAZA 5.0)

Cell cycle organisation > mitosis and meiosis > meiotic recombination > meiotic double strand break initiation > meiotic topoisomerase-VI complex > component b/MTOP6b (1):
Peaxi162Scf00075g02124

Cell cycle organisation > mitosis and meiosis > meiotic recombination > meiotic double strand break initiation > meiotic topoisomerase-VI complex > accessory component MIDGET (1):
Peaxi162Scf01026g00268

Cell cycle organisation > mitosis and meiosis > meiotic recombination > meiotic double strand break initiation > meiotic topoisomerase-VI complex > accessory component RHL1 (1):
Peaxi162Scf00171g00242

Identifier: 13.3.5.2.1
Parent bin: Cell cycle organisation > mitosis and meiosis > meiotic recombination > meiotic double strand break initiation
Child terms with annotated genes: Cell cycle organisation > mitosis and meiosis > meiotic recombination > meiotic double strand break initiation > meiotic topoisomerase-VI complex > component b/MTOP6b (1); Cell cycle organisation > mitosis and meiosis > meiotic recombination > meiotic double strand break initiation > meiotic topoisomerase-VI complex > accessory component MIDGET (1); Cell cycle organisation > mitosis and meiosis > meiotic recombination > meiotic double strand break initiation > meiotic topoisomerase-VI complex > accessory component RHL1 (1)
